# Solute transport > carrier-mediated transport > OPT family > oligopeptide transporter (OPT)

Organism: Populus trichocarpa
Source: MapMan bin assignment (PLAZA 5.0)

Genes assigned to this bin (13):
LOC7474080, LOC18101091, LOC18103649, LOC7465336, LOC7458477, LOC7496418, LOC7469682, LOC7485123, LOC7458468, LOC7476446, LOC7472512, LOC7461839, LOC7485120

Identifier: 24.2.10.2
Parent bin: Solute transport > carrier-mediated transport > OPT family
